FMN biosynthesis in Corynebacterium hylobatis

Class: Cofactor biosynthesis. Proteins placed by automatic annotation (unreviewed entries).

Sub-pathway: FMN from riboflavin (ATP route)
Step 1 of 1: riboflavin kinase (EC 2.7.1.26); FAD synthase (EC 2.7.7.2). Genes: EAH68_11750 (A0A430HWL9)
  riboflavin + ATP = FMN + ADP + H(+) [RHEA:14357]
  FMN + ATP + H(+) = FAD + diphosphate [RHEA:17237]
